Pathway: Pentose phosphate pathway - Roseobacter fucihabitans
KEGG pathway rfu00030
Organism: Roseobacter fucihabitans (Prokaryotes > Bacteria > Alphaproteobacteria > Roseobacter)
Genes are placed on KEGG's reference pathway by orthology. The organism may not use every step.
Class: Metabolism > Carbohydrate metabolism

Pentose phosphate pathway, non-oxidative phase, fructose-6P => ribose-5P (module M00007, complete in this genome):
(1) D-Fructose 6-phosphate + D-Glyceraldehyde 3-phosphate <=> D-Erythrose 4-phosphate + D-Xylulose 5-phosphate (R01067, EC 2.2.1.1). Catalysed by transketolase: tktA (ROLI_019700).
(2) D-Erythrose 4-phosphate + D-Fructose 6-phosphate <=> Sedoheptulose 7-phosphate + D-Glyceraldehyde 3-phosphate. Sedoheptulose 7-phosphate + D-Glyceraldehyde 3-phosphate <=> D-Erythrose 4-phosphate + D-Fructose 6-phosphate (R08575, EC 2.2.1.2). Catalysed by transaldolase: tal (ROLI_026360).
(3) Sedoheptulose 7-phosphate + D-Glyceraldehyde 3-phosphate <=> D-Ribose 5-phosphate + D-Xylulose 5-phosphate (R01641, EC 2.2.1.1). Catalysed by transketolase: tktA.
(4) D-Xylulose 5-phosphate <=> D-Ribulose 5-phosphate. D-Ribulose 5-phosphate <=> D-Xylulose 5-phosphate (R01529, EC 5.1.3.1). Catalysed by ribulose-phosphate 3-epimerase: rpe (ROLI_031500).
(5) D-Ribulose 5-phosphate <=> D-Ribose 5-phosphate. D-Ribose 5-phosphate <=> D-Ribulose 5-phosphate (R01056, EC 5.3.1.6). Catalysed by ribose 5-phosphate isomerase A: rpiA (ROLI_008300).

Entner-Doudoroff pathway, glucose-6P => glyceraldehyde-3P + pyruvate (module M00008, complete in this genome):
(1) beta-D-Glucose 6-phosphate => D-Glucono-1,5-lactone 6-phosphate. beta-D-Glucose 6-phosphate + NADP+ <=> D-Glucono-1,5-lactone 6-phosphate + NADPH + H+ (R02736, EC 1.1.1.363, 1.1.1.49). Catalysed by glucose-6-phosphate 1-dehydrogenase: zwf (ROLI_021350).
(2) D-Glucono-1,5-lactone 6-phosphate => 6-Phospho-D-gluconate. D-Glucono-1,5-lactone 6-phosphate + H2O <=> 6-Phospho-D-gluconate (R02035, EC 3.1.1.31). Catalysed by 6-phosphogluconolactonase: pgl (ROLI_021340).
(3) 6-Phospho-D-gluconate => 2-Dehydro-3-deoxy-6-phospho-D-gluconate. 6-Phospho-D-gluconate <=> 2-Dehydro-3-deoxy-6-phospho-D-gluconate + H2O (R02036, EC 4.2.1.12). Catalysed by phosphogluconate dehydratase: edd (ROLI_017180).
(4) 2-Dehydro-3-deoxy-6-phospho-D-gluconate <=> D-Glyceraldehyde 3-phosphate + Pyruvate (R05605, EC 4.1.2.14). Catalysed by 2-dehydro-3-deoxyphosphogluconate aldolase / (4S)-4-hydroxy-2-oxoglutarate aldolase: eda (ROLI_017190).

Pentose phosphate pathway (Pentose phosphate cycle) (module M00004, partly present):
(1) beta-D-Glucose 6-phosphate => D-Glucono-1,5-lactone 6-phosphate. Reaction R02736 (zwf), as in step 1 of module M00008. Alternatively: beta-D-Glucose 6-phosphate + NAD+ <=> D-Glucono-1,5-lactone 6-phosphate + NADH + H+ (R10907, EC 1.1.1.363). Catalysed by glucose-6-phosphate 1-dehydrogenase: zwf.
(2) D-Glucono-1,5-lactone 6-phosphate => 6-Phospho-D-gluconate. Reaction R02035 (pgl), as in step 2 of module M00008.
(3) 6-Phospho-D-gluconate => D-Ribulose 5-phosphate. Reaction R01528 or R10221. No gene is listed for this step.
(4) D-Ribulose 5-phosphate <=> D-Xylulose 5-phosphate. Reaction R01529 (rpe), as in step 4 of module M00007.
(5) From the product of step 3: D-Ribulose 5-phosphate <=> D-Ribose 5-phosphate. Reaction R01056 (rpiA), as in step 5 of module M00007.
(6) D-Ribose 5-phosphate + D-Xylulose 5-phosphate <=> Sedoheptulose 7-phosphate + D-Glyceraldehyde 3-phosphate. Reaction R01641 (tktA), as in step 3 of module M00007.
(7) Sedoheptulose 7-phosphate + D-Glyceraldehyde 3-phosphate <=> D-Erythrose 4-phosphate + D-Fructose 6-phosphate. Reaction R08575 (tal), as in step 2 of module M00007.
(8) D-Erythrose 4-phosphate + D-Xylulose 5-phosphate <=> D-Fructose 6-phosphate + D-Glyceraldehyde 3-phosphate. Reaction R01067 (tktA), as in step 1 of module M00007.
(9) D-Fructose 6-phosphate <=> alpha-D-Glucose 6-phosphate. alpha-D-Glucose 6-phosphate <=> D-Fructose 6-phosphate (R13199, EC 5.3.1.9). Catalysed by glucose-6-phosphate isomerase: pgi (ROLI_021330).
(10) alpha-D-Glucose 6-phosphate <=> beta-D-Glucose 6-phosphate (R02739, EC 5.3.1.9). Catalysed by glucose-6-phosphate isomerase: pgi.

Further reactions:
* D-arabino-Hex-3-ulose 6-phosphate <=> D-Fructose 6-phosphate (R05339, EC 5.3.1.27). Catalysed by 6-phospho-3-hexuloisomerase: hxlB (ROLI_027110).
* D-Fructose 1,6-bisphosphate <=> D-Glyceraldehyde 3-phosphate. D-Fructose 1,6-bisphosphate <=> Glycerone phosphate + D-Glyceraldehyde 3-phosphate (R01068, EC 4.1.2.13). Catalysed by fructose-bisphosphate aldolase, class I: fda (ROLI_023800); fructose-bisphosphate aldolase, class II: fbaA (ROLI_015920).
* D-Ribose 5-phosphate <=> 5-Phospho-alpha-D-ribose 1-diphosphate. ATP + D-Ribose 5-phosphate <=> AMP + 5-Phospho-alpha-D-ribose 1-diphosphate (R01049, EC 2.7.6.1). Catalysed by ribose-phosphate pyrophosphokinase: prs (ROLI_007140).
* 2-Dehydro-3-deoxy-D-gluconate => 2-Dehydro-3-deoxy-6-phospho-D-gluconate. ATP + 2-Dehydro-3-deoxy-D-gluconate <=> ADP + 2-Dehydro-3-deoxy-6-phospho-D-gluconate (R01541, EC 2.7.1.45). Catalysed by 2-dehydro-3-deoxygluconokinase: kdgK (ROLI_004030).
* D-Fructose 1,6-bisphosphate => D-Fructose 6-phosphate. D-Fructose 1,6-bisphosphate + H2O <=> D-Fructose 6-phosphate + Orthophosphate (R00762, EC 3.1.3.11). Catalysed by fructose-1,6-bisphosphatase II / sedoheptulose-1,7-bisphosphatase: glpX (ROLI_012850).
* alpha-D-Glucose 6-phosphate <=> beta-D-Fructose 6-phosphate (R02740, EC 5.3.1.9). Catalysed by glucose-6-phosphate isomerase: pgi.
* D-Glycerate => 2-Phospho-D-glycerate. D-Glycerate + ATP <=> 2-Phospho-D-glycerate + ADP (R08572, EC 2.7.1.165). Catalysed by glycerate 2-kinase: ROLI_009060.
* D-Glucono-1,5-lactone => D-Gluconic acid. D-Glucono-1,5-lactone + H2O <=> D-Gluconic acid (R01519, EC 3.1.1.17). Catalysed by gluconolactonase: gnl (ROLI_042410).
* D-Ribose <=> D-Ribose 5-phosphate. ATP + D-Ribose <=> ADP + D-Ribose 5-phosphate (R01051, EC 2.7.1.15). Catalysed by ribokinase: rbsK_1 (ROLI_016180), rbsK_2 (ROLI_016350).
* alpha-D-Ribose 1-phosphate <=> D-Ribose 5-phosphate (R01057, EC 5.4.2.2, 5.4.2.7). Catalysed by phosphoglucomutase: pgm (ROLI_017270); phosphopentomutase: deoB (ROLI_032560).
* 2-Deoxy-D-ribose 1-phosphate <=> 2-Deoxy-D-ribose 5-phosphate (R02749, EC 5.4.2.7). Catalysed by phosphopentomutase: deoB.
* 2-Deoxy-D-ribose 5-phosphate <=> D-Glyceraldehyde 3-phosphate. 2-Deoxy-D-ribose 5-phosphate <=> D-Glyceraldehyde 3-phosphate + Acetaldehyde (R01066, EC 4.1.2.4). Catalysed by deoxyribose-phosphate aldolase: deoC (ROLI_003950).
* Deoxyribose <=> 2-Deoxy-D-ribose 5-phosphate. 2-Deoxy-D-ribose 5-phosphate + ADP <=> Deoxyribose + ATP (R02750, EC 2.7.1.15). Catalysed by ribokinase: rbsK_1, rbsK_2.
* D-Ribose 1,5-bisphosphate => 5-Phospho-alpha-D-ribose 1-diphosphate. D-Ribose 1,5-bisphosphate + ATP <=> 5-Phospho-alpha-D-ribose 1-diphosphate + ADP (R06836, EC 2.7.4.23). Catalysed by ribose 1,5-bisphosphokinase: phnN (ROLI_020940).

Modules complete in this genome:
* Glucuronate degradation, glucuronate => pyruvate + glyceraldehyde-3P (M00061)
* PRPP biosynthesis, ribose-5P => PRPP (M00005)
* Pentose phosphate pathway, non-oxidative phase, fructose-6P => ribose-5P (M00007)
* Entner-Doudoroff pathway, glucose-6P => glyceraldehyde-3P + pyruvate (M00008)
